One subsystem of EMBL GEMs Streptomyces pluripotens MUSC 135, a genome-scale metabolic model of Streptomyces pluripotens MUSC 135: 16 reactions and 3 genes.
The model file names no subsystems; reactions are grouped by the subsystem or pathway that their identifiers have in BiGG, VMH, KEGG or MetaCyc, so a group may be only a fragment of its pathway.

1. 3-methylbutanoic acid transport via diffusion (extracellular to periplasm)
   3-Methylbutanoic acid [extracellular space] <-> 3-Methylbutanoic acid [periplasm]
   Genes: WP_039653047.1

2. 4-hydroxybenzaldehyde transport via diffusion (extracellular to periplasm)
   4-Hydroxybenzaldehyde [extracellular space] <-> 4-Hydroxybenzaldehyde [periplasm]
   Genes: WP_039653047.1

3. 4-Hydroxybenzoate transport (extracellular)
   4-Hydroxybenzoate [extracellular space] <-> 4-Hydroxybenzoate [periplasm]
   Genes: WP_039653047.1

4. Adenosine transport via diffusion (extracellular to periplasm)
   Adenosine [extracellular space] <-> Adenosine [periplasm]

5. Arsenate transporter (extracellular to periplasm)
   Arsenate [extracellular space] <-> Arsenate [periplasm]
   Genes: WP_039653047.1

6. Benzaldehyde transport via diffusion (Extra-organism to periplasm)
   Benzaldehyde [periplasm] <-> Benzaldehyde [extracellular space]
   Genes: WP_039653047.1

7. Benzoate transport via diffusion (extracellular to periplasm)
   Benzoate [extracellular space] <-> Benzoate [periplasm]
   Genes: WP_039653047.1

8. Guanine transport via diffusion (extracellular to periplasm)
   Guanine [extracellular space] <-> Guanine [periplasm]
   Genes: WP_039653047.1

9. 4-hydroxyphenylacetate transport via diffusion (extracellular to periplasm)
   4-Hydroxyphenylacetate [extracellular space] <-> 4-Hydroxyphenylacetate [periplasm]
   Genes: WP_039649355.1 or WP_039649622.1

10. Isobutyrate transport via diffusion (extracellular to periplasm)
   Isobutyrate [extracellular space] <-> Isobutyrate [periplasm]
   Genes: WP_039653047.1

11. Octadecenoate (n-C18:1) transport via facilitated irreversible diffusion (extracellular to periplasm)
   Octadecenoate (n-C18:1) [extracellular space] -> Octadecenoate (n-C18:1) [periplasm]

12. Oxalate:Formate antiporter (extracellular to periplasm)
   Oxalate [extracellular space] <-> Oxalate [periplasm]
   Genes: WP_039653047.1

13. Protoheme transport irreversible out via diffusion (periplasm to extracellular)
   Protoheme [periplasm] -> Protoheme [extracellular space]

14. Toluene  outer membrane porin transport
   Toluene [extracellular space] <-> Toluene [periplasm]
   Genes: WP_039653047.1

15. Uridine transport via diffusion (extracellular to periplasm)
   Uridine [extracellular space] <-> Uridine [periplasm]

16. Vanillin transport via diffusion  extracellular to periplasm
   Vanillin [extracellular space] <-> Vanillin [periplasm]

Genes: WP_039653047.1, WP_039649355.1, WP_039649622.1

Subsystem: Transport, Outer Membrane